Organism: Saitoella complicata NRRL Y-17804. Proteins placed by automatic annotation (unreviewed entries).

Sub-pathway: (S)-allantoin from urate
Step 1 of 3: factor independent urate hydroxylase (EC 1.7.3.3). Genes: G7K_2992-t1 (A0A0E9NG75)
  urate + O2 + H2O = 5-hydroxyisourate + H2O2 [RHEA:21368]

Pathway: urate degradation (purine metabolism) in Saitoella complicata NRRL Y-17804.
